Malonyl-CoA biosynthesis in Nitratireductor mangrovi

Class: Lipid metabolism. Proteins placed by automatic annotation (unreviewed entries).

Sub-pathway: malonyl-CoA from acetyl-CoA
Step 1 of 1: biotin carboxylase (EC 6.3.4.14). Genes: accC (FQ775_10755, A0A5B8KZ55)
  N(6)-biotinyl-L-lysyl-[protein] + hydrogencarbonate + ATP = N(6)-carboxybiotinyl-L-lysyl-[protein] + ADP + phosphate + H(+) [RHEA:13501]
Step 1 of 1: acetyl-CoA carboxytransferase (EC 2.1.3.15). Genes: accD (FQ775_03500, A0A5B8KVB8), accA (FQ775_05075, A0A5B8KWA0)
  N(6)-carboxybiotinyl-L-lysyl-[protein] + acetyl-CoA = N(6)-biotinyl-L-lysyl-[protein] + malonyl-CoA [RHEA:54728]
